Organism: Oryza sativa japonica Nipponbare
Source: RiceCyc 3.0 (computationally predicted pathway/genome database)

Steps:
1. 2 acetyl-CoA => acetoacetyl-CoA + coenzyme A (EC 2.3.1.9)
   enzyme: acetyl-CoA C-acetyltransferase, encoded by LOC_Os09g07830.1 (LOC_OS09G07830.1), LOC_Os01g02020.1 (LOC_OS01G02020.1)
2. acetoacetyl-CoA + H2O + acetyl-CoA => coenzyme A + 3-hydroxy-3-methyl-glutaryl-CoA (EC 2.3.3.10)
   enzyme: hydroxymethylglutaryl-CoA synthase, encoded by LOC_Os09g34960.1 (LOC_OS09G34960.1), LOC_Os08g43170.1 (LOC_OS08G43170.1), LOC_Os03g02710.1 (LOC_OS03G02710.1)
3. 2 NADPH + 3-hydroxy-3-methyl-glutaryl-CoA => 2 NADP+ + coenzyme A + (R)-mevalonate (EC 1.1.1.34)
   enzyme: hydroxymethylglutaryl-CoA reductase (NADPH), encoded by LOC_Os09g31970.1 (LOC_OS09G31970.1), LOC_Os08g40180.1 (LOC_OS08G40180.1), LOC_Os02g48330.1 (LOC_OS02G48330.1), LOC_Os05g38960.1 (LOC_OS05G38960.1), LOC_Os05g02990.1 (LOC_OS05G02990.1), LOC_Os01g31610.1 (LOC_OS01G31610.1)
   enzyme: F-box domain containing protein, encoded by LOC_Os01g34270.1 (LOC_OS01G34270.1)
   enzyme: ASYMMETRIC LEAVES2, putative, expressed, encoded by LOC_Os05g34450.1 (LOC_OS05G34450.1)
   enzyme: dof domain, zinc finger family protein, expressed, encoded by LOC_Os03g38870.1 (LOC_OS03G38870.1)
4. (R)-mevalonate + ATP => mevalonate-5P + ADP (EC 2.7.1.36)
   enzyme: phosphomevalonate kinase, encoded by LOC_Os10g18220.1 (LOC_OS10G18220.1)
5. mevalonate-5P + ATP => mevalonate-5-PP + ADP (EC 2.7.4.2)
   enzyme: phosphomevalonate kinase, encoded by LOC_Os03g14830.1 (LOC_OS03G14830.1)
6. mevalonate-5-PP + ATP => phosphate + CO2 + Δ3-isopentenyl-PP + ADP (EC 4.1.1.33)
   enzyme: diphosphomevalonate decarboxylase, encoded by LOC_Os02g01760.1 (LOC_OS02G01760.1), LOC_Os02g01920.1 (LOC_OS02G01920.1)
7. Δ3-isopentenyl-PP => dimethylallyl-PP (EC 5.3.3.2)
   enzyme: isopentenyl-diphosphate delta-isomerase, encoded by LOC_Os07g36190.1 (LOC_OS07G36190.1), LOC_Os05g34180.1 (LOC_OS05G34180.1); located in plastid; evidence: experimental, PMID 17634747

Genes (20): LOC_Os09g07830.1, LOC_Os01g02020.1, LOC_Os09g34960.1, LOC_Os08g43170.1, LOC_Os03g02710.1, LOC_Os09g31970.1, LOC_Os01g34270.1, LOC_Os08g40180.1, LOC_Os05g34450.1, LOC_Os03g38870.1, LOC_Os02g48330.1, LOC_Os05g38960.1, LOC_Os05g02990.1, LOC_Os01g31610.1, LOC_Os10g18220.1, LOC_Os03g14830.1, LOC_Os02g01760.1, LOC_Os02g01920.1, LOC_Os07g36190.1, LOC_Os05g34180.1

This is the pathway mevalonate pathway

Identifier: PWY-922
Synonyms: isoprenoid pathway; MVA pathway; isopentenyl diphosphate biosynthesis - mevalonate dependent
Pathway class: Hemiterpenes; Cofactors, Prosthetic Groups, Electron Carriers; Fatty Acids and Lipids
Linked pathways: (R)-mevalonate -> mevalonate degradation; dimethylallyl-PP -> cis-zeatin biosynthesis -> geranylgeranyl diphosphate biosynthesis -> trans,trans-farnesyl diphosphate biosynthesis -> geranyldiphosphate biosynthesis; trans, trans-farnesyl diphosphate -> sterol biosynthesis -> capsidiol biosynthesis -> cholesterol biosynthesis I
Expected taxonomic range: Metazoa; Fungi; Bacteria; Viridiplantae
Evidence: computational
